Glycerol degradation via glycerol kinase pathway in Drosophila virilis

Class: Polyol metabolism. Proteins placed by automatic annotation (unreviewed entries).

Sub-pathway: sn-glycerol 3-phosphate from glycerol
Step 1 of 1: glycerol kinase (EC 2.7.1.30). Genes: Dvir\GJ12691 (Dvir_GJ12691, B4LHD2)
  glycerol + ATP = sn-glycerol 3-phosphate + ADP + H(+) [RHEA:21644]

Not placed at a step:
Other members. Genes: Dvir\GJ11752 (Dvir_GJ11752, B4LEB8), Dvir\GJ20677 (Dvir_GJ20677, B4LKW2), Dvir\GJ16056 (Dvir_GJ16056, B4MGN3)
